A KEGG organism pathway
Organism: Momordica charantia (bitter melon) (Eukaryotes > Plants > Eudicots > Cucumber family)
Projected from a reference pathway through KEGG orthologs, so not all of it need apply to this organism.

Reactions
  Crotonoyl-CoA => (S)-3-Hydroxybutanoyl-CoA. (S)-3-Hydroxybutanoyl-CoA <=> Crotonoyl-CoA + H2O (R03026, EC 4.2.1.17). Catalysed by enoyl-CoA hydratase: ECHIA (111009856).
  Acetoacetyl-CoA => Acetyl-CoA. 2 Acetyl-CoA <=> CoA + Acetoacetyl-CoA (R00238, EC 2.3.1.9). Catalysed by acetyl-CoA C-acetyltransferase: ACAT2 (111007928), AACT1 (111012629).
  2-Oxoadipate => (R)-2-Hydroxyglutarate. 2-Oxoadipate + Oxygen <=> (R)-2-Hydroxyglutarate + CO2 (R13011, EC 1.13.11.93). Catalysed by 2-oxoadipate dioxygenase/decarboxylase: 111024647.
  L-Lysine => N6-(L-1,3-Dicarboxypropyl)-L-lysine. N6-(L-1,3-Dicarboxypropyl)-L-lysine + NADP+ + H2O <=> L-Lysine + 2-Oxoglutarate + NADPH + H+ (R00716, EC 1.5.1.8). Catalysed by alpha-aminoadipic semialdehyde synthase: 111016508.
  N6-(L-1,3-Dicarboxypropyl)-L-lysine <=> L-2-Aminoadipate 6-semialdehyde. N6-(L-1,3-Dicarboxypropyl)-L-lysine + NAD+ + H2O <=> L-Glutamate + L-2-Aminoadipate 6-semialdehyde + NADH + H+ (R02313, EC 1.5.1.9). Catalysed by alpha-aminoadipic semialdehyde synthase: 111016508.
  L-2-Aminoadipate 6-semialdehyde => L-2-Aminoadipate. L-2-Aminoadipate 6-semialdehyde + NAD+ + H2O <=> L-2-Aminoadipate + NADH + H+ (R03102, EC 1.2.1.31). Catalysed by aldehyde dehydrogenase family 7 member A1: ALDH7B4 (111021324).
  L-2-Aminoadipate 6-semialdehyde => L-2-Aminoadipate. L-2-Aminoadipate 6-semialdehyde + NADP+ + H2O <=> L-2-Aminoadipate + NADPH + H+ (R03103, EC 1.2.1.31). Catalysed by aldehyde dehydrogenase family 7 member A1: ALDH7B4.
  [Dihydrolipoyllysine-residue succinyltransferase] S-glutaryldihydrolipoyllysine => Glutaryl-CoA. Glutaryl-CoA + Enzyme N6-(dihydrolipoyl)lysine <=> CoA + [Dihydrolipoyllysine-residue succinyltransferase] S-glutaryldihydrolipoyllysine (R02571, EC 2.3.1.61). Catalysed by 2-oxoglutarate dehydrogenase E2 component (dihydrolipoamide succinyltransferase): 111010406.
  Enzyme N6-(dihydrolipoyl)lysine => Enzyme N6-(lipoyl)lysine. Enzyme N6-(dihydrolipoyl)lysine + NAD+ <=> Enzyme N6-(lipoyl)lysine + NADH + H+ (R07618, EC 1.8.1.4). Catalysed by dihydrolipoyl dehydrogenase: 111009118, 111009711.
  Protein lysine => Protein N6-methyl-L-lysine. Protein lysine + S-Adenosyl-L-methionine <=> Protein N6-methyl-L-lysine + S-Adenosyl-L-homocysteine (R03875, EC 2.1.1.354, 2.1.1.355, 2.1.1.356, 2.1.1.357, 2.1.1.368, 2.1.1.369, 2.1.1.60). Catalysed by [histone H3]-lysine9 N-trimethyltransferase EHMT: SUVH4 (111016869), 111022642, SUVH9 (111024563); [histone H3]-lysine4/36 N-trimethyltransferase SMYD: SDG37 (111011880); [histone H3]-lysine27 N-trimethyltransferase EZH2: SWN (111022418); [histone H3]-lysine36 N-dimethyltransferase SETMAR: SDG20 (111016650); calmodulin-lysine N-methyltransferase: 111005460; [histone H3]-lysine4 N-trimethyltransferase ATXR3: SDG2 (111007749); [histone H3]-lysine9 N-dimethyltransferase: 111021743; [histone H3]-lysine27 N-methyltransferase: ATXR6 (111009360), ATXR5 (111013416).
  Protein N6-methyl-L-lysine => Protein N6,N6-dimethyl-L-lysine. S-Adenosyl-L-methionine + Protein N6-methyl-L-lysine <=> S-Adenosyl-L-homocysteine + Protein N6,N6-dimethyl-L-lysine (R04866, EC 2.1.1.354, 2.1.1.355, 2.1.1.356, 2.1.1.357, 2.1.1.368, 2.1.1.60). Catalysed by [histone H3]-lysine9 N-trimethyltransferase EHMT: SUVH4, 111022642, SUVH9; [histone H3]-lysine4/36 N-trimethyltransferase SMYD: SDG37; [histone H3]-lysine27 N-trimethyltransferase EZH2: SWN; [histone H3]-lysine36 N-dimethyltransferase SETMAR: SDG20; calmodulin-lysine N-methyltransferase: 111005460; [histone H3]-lysine4 N-trimethyltransferase ATXR3: SDG2; [histone H3]-lysine9 N-dimethyltransferase: 111021743.
  Protein N6,N6-dimethyl-L-lysine => Protein N6,N6,N6-trimethyl-L-lysine. S-Adenosyl-L-methionine + Protein N6,N6-dimethyl-L-lysine <=> S-Adenosyl-L-homocysteine + Protein N6,N6,N6-trimethyl-L-lysine (R04867, EC 2.1.1.354, 2.1.1.355, 2.1.1.356, 2.1.1.60). Catalysed by [histone H3]-lysine9 N-trimethyltransferase EHMT: SUVH4, 111022642, SUVH9; [histone H3]-lysine4/36 N-trimethyltransferase SMYD: SDG37; [histone H3]-lysine27 N-trimethyltransferase EZH2: SWN; calmodulin-lysine N-methyltransferase: 111005460; [histone H3]-lysine4 N-trimethyltransferase ATXR3: SDG2.
  4-Trimethylammoniobutanal => 4-Trimethylammoniobutanoate. 4-Trimethylammoniobutanal + NAD+ + H2O <=> 4-Trimethylammoniobutanoate + NADH + H+ (R03283, EC 1.2.1.3). Catalysed by aldehyde dehydrogenase (NAD+): ALDH3H1 (111005072), ALDH2B4 (111007279), ALDH3F1 (111008156), 111017407, 111025564; aldehyde dehydrogenase family 7 member A1: ALDH7B4.

Compounds on the reference map, across all species
Acetyl-CoA; 2-Oxoglutarate; Glycine; Succinate; L-Lysine; Thiamin diphosphate; Butanoyl-CoA; Acetoacetate; 2-Oxoadipate; Acetoacetyl-CoA; L-Pipecolate; 5-Aminopentanoate; N6-(L-1,3-Dicarboxypropyl)-L-lysine; (S)-2,3,4,5-Tetrahydropyridine-2-carboxylate; Carnitine; Glutarate; Glutaryl-CoA; D-Lysine; Crotonoyl-CoA; L-2-Aminoadipate; 5-Aminopentanamide; (R)-2-Hydroxyglutarate; (3S)-3,6-Diaminohexanoate; (S)-3-Hydroxybutanoyl-CoA; 4-Trimethylammoniobutanal; 4-Trimethylammoniobutanoate; (3S,5S)-3,5-Diaminohexanoate; Procollagen 5-hydroxy-L-lysine; (3S)-3-Hydroxy-N6,N6,N6-trimethyl-L-lysine; Cadaverine; Protein lysine; N6-Acetyl-L-lysine; 5-Acetamidopentanoate; (S)-2-Hydroxyglutarate; 6-Amino-2-oxohexanoate; 5-Oxopentanoate; 5-Phosphooxy-L-lysine; (S)-5-Amino-3-oxohexanoic acid; N6,N6,N6-Trimethyl-L-lysine; D-Lysopine; L-2-Aminoadipate 6-semialdehyde; Delta1-Piperideine-2-carboxylate; 5-(D-Galactosyloxy)-L-lysine-procollagen; (2R,5S)-2,5-Diaminohexanoate; L-3-Aminobutyryl-CoA; Protein N6-methyl-L-lysine; Protein N6,N6-dimethyl-L-lysine; Protein N6,N6,N6-trimethyl-L-lysine; 6-Acetamido-2-oxohexanoate; 2-Amino-5-oxohexanoate; [Dihydrolipoyllysine-residue succinyltransferase] S-glutaryldihydrolipoyllysine; 5-Aminopentanal; Enzyme N6-(lipoyl)lysine; Enzyme N6-(dihydrolipoyl)lysine; L-Hydroxylysine; 4-Carboxy-1-hydroxybutyryl-ThPP

The pathway described above: Lysine degradation - Momordica charantia (bitter melon)
KEGG pathway mcha00310
Class: Metabolism > Amino acid metabolism

Related pathways
  Citrate cycle (TCA cycle); Lysine biosynthesis; Biotin metabolism
